One subsystem of mitoYeastGEM (mitoYeast-GEM), a genome-scale metabolic model of Saccharomyces cerevisiae S288C: 80 reactions and 62 genes.

1. 3',5'-cyclic-nucleotide phosphodiesterase, EC 3.1.4.53
   3',5'-cyclic dAMP + H2O -> dAMP + H+  (cytoplasm)
   Genes: PDE2

2. 3',5'-cyclic-nucleotide phosphodiesterase, EC 3.1.4.53
   3',5'-cyclic IMP + H2O -> H+ + IMP  (cytoplasm)
   Genes: PDE2

3. 5'-nucleotidase (IMP), EC 3.1.3.99
   H2O + IMP -> inosine + phosphate  (cytoplasm)
   Genes: ISN1

4. inosine phosphorylase, EC 2.4.2.1
   inosine + phosphate <-> alpha-D-ribose 1-phosphate(2-) + hypoxanthine  (cytoplasm)
   Genes: PNP1

5. phosphopentomutase, EC 5.4.2.2, 5.4.2.7
   alpha-D-ribose 1-phosphate(2-) <-> ribose-5-phosphate  (cytoplasm)
   Genes: PGM1 or PGM2 or PRM15

6. phosphoribosylpyrophosphate synthetase, EC 2.7.6.1
   ATP + ribose-5-phosphate -> AMP + H+ + PRPP  (cytoplasm)
   Genes: (PRS1 and PRS2) or (PRS1 and PRS3) or (PRS1 and PRS4) or (PRS2 and PRS5) or (PRS4 and PRS5)

7. adenine phosphoribosyltransferase, EC 2.4.2.7
   adenine + PRPP -> AMP + diphosphate  (cytoplasm)
   Genes: APT2 or APT1

8. guanine phosphoribosyltransferase, EC 2.4.2.8
   guanine + PRPP -> diphosphate + GMP  (cytoplasm)
   Genes: HPT1

9. guanylate kinase, EC 2.7.4.8
   ATP + GMP -> ADP + GDP  (cytoplasm)
   Genes: GUK1

10. guanylate kinase (GMP:dATP), EC 2.7.4.8
   dATP + GMP <-> dADP + GDP  (cytoplasm)
   Genes: GUK1

11. nucleoside diphosphate kinase, EC 2.7.4.6
   ATP + dADP -> ADP + dATP  (cytoplasm)
   Genes: YNK1

12. hypoxanthine phosphoribosyltransferase (Hypoxanthine), EC 2.4.2.8
   hypoxanthine + PRPP -> diphosphate + IMP  (cytoplasm)
   Genes: HPT1

13. adenylosuccinate synthase, EC 6.3.4.4
   GTP + IMP + L-aspartate -> adenylo-succinate + GDP + 2 H+ + phosphate  (cytoplasm)
   Genes: ADE12

14. adenylosuccinate lyase, EC 4.3.2.2
   adenylo-succinate <-> AMP + fumarate  (cytoplasm)
   Genes: ADE13

15. IMP dehydrogenase, EC 1.1.1.205
   H2O + IMP + NAD -> H+ + NADH + xanthosine-5-phosphate  (cytoplasm)
   Genes: IMD2 or IMD3 or IMD4

16. GMP synthase, EC 6.3.5.2
   ATP + H2O + L-glutamine + xanthosine-5-phosphate -> AMP + diphosphate + GMP + 2 H+ + L-glutamate  (cytoplasm)
   Genes: GUA1

17. inosine monophosphate cyclohydrolase, EC 2.1.2.3, 3.5.4.10
   phosphoribosyl-formamido-carboxamide <-> H2O + IMP  (cytoplasm)
   Genes: ADE16 or ADE17

18. phosphoribosylpyrophosphate amidotransferase, EC 2.4.2.14
   H2O + L-glutamine + PRPP -> 5-phosphoribosylamine + diphosphate + L-glutamate  (cytoplasm)
   Genes: ADE4

19. phosphoribosylglycinamidine synthetase, EC 6.3.3.1, 6.3.4.13
   5-phosphoribosylamine + ATP + L-glycine -> 5-phospho-ribosyl-glycineamide + ADP + H+ + phosphate  (cytoplasm)
   Genes: ADE57

20. glycinamide ribotide transformylase, EC 2.1.2.2
   10-formyl-THF + 5-phospho-ribosyl-glycineamide -> 5'-phosphoribosyl-N-formylglycineamide + H+ + THF  (cytoplasm)
   Genes: ADE8

21. 5'-phosphoribosylformyl glycinamidine synthetase, EC 6.3.5.3
   5'-phosphoribosyl-N-formylglycineamide + ATP + H2O + L-glutamine -> 5'-phosphoribosyl-N-formylglycineamidine + ADP + H+ + L-glutamate + phosphate  (cytoplasm)
   Genes: ADE6

22. phopshoribosylaminoimidazole synthetase, EC 6.3.3.1, 6.3.4.13
   5'-phosphoribosyl-N-formylglycineamidine + ATP -> 5'-phosphoribosyl-5-aminoimidazole + ADP + 2 H+ + phosphate  (cytoplasm)
   Genes: ADE57

23. phosphoribosylaminoimidazole-carboxylase, EC 4.1.1.21
   5'-phosphoribosyl-5-aminoimidazole + ATP + CO2 + H2O -> ADP + H+ + phosphate + phosphoribosyl-carboxy-aminoimidazole  (cytoplasm)
   Genes: ADE2

24. phosphoribosyl amino imidazolesuccinocarbozamide synthetase, EC 6.3.2.6
   ATP + L-aspartate + phosphoribosyl-carboxy-aminoimidazole -> 5'-phosphoribosyl-4-(N-succinocarboxamide)-5-aminoimidazole + ADP + H+ + phosphate  (cytoplasm)
   Genes: ADE1

25. adenylosuccinate lyase (AICAR), EC 4.3.2.2
   5'-phosphoribosyl-4-(N-succinocarboxamide)-5-aminoimidazole -> AICAR + fumarate  (cytoplasm)
   Genes: ADE13

26. phosphoribosylaminoimidazolecarboxamide formyltransferase, EC 2.1.2.3, 3.5.4.10
   10-formyl-THF + AICAR <-> phosphoribosyl-formamido-carboxamide + THF  (cytoplasm)
   Genes: ADE16 or ADE17

27. guanosine phosphorylase, EC 2.4.2.1
   guanosine + phosphate <-> alpha-D-ribose 1-phosphate(2-) + guanine  (cytoplasm)
   Genes: PNP1

28. guanine deaminase, EC 3.5.4.3
   guanine + H+ + H2O -> 9H-xanthine + ammonium  (cytoplasm)
   Genes: GUD1

29. 3',5'-cyclic-nucleotide phosphodiesterase, EC 3.1.4.53
   3',5'-cyclic GMP + H2O -> GMP + H+  (cytoplasm)
   Genes: PDE2

30. 3',5'-cyclic-nucleotide phosphodiesterase, EC 3.1.4.53
   3',5'-cyclic CMP + H2O -> CMP + H+  (cytoplasm)
   Genes: PDE2

31. adenine deaminase, EC 3.5.4.2
   adenine + H+ + H2O -> ammonium + hypoxanthine  (cytoplasm)
   Genes: AAH1

32. adenosine deaminase, EC 3.5.4.2
   adenosine + H+ + H2O -> ammonium + inosine  (cytoplasm)
   Genes: AAH1

33. adenosine kinase, EC 2.7.1.20
   adenosine + ATP -> ADP + AMP + H+  (cytoplasm)
   Genes: ADO1

34. adenosine monophosphate deaminase, EC 3.5.4.6
   AMP + H+ + H2O -> ammonium + IMP  (cytoplasm)
   Genes: AMD1

35. adenylate cyclase, EC 4.6.1.1
   ATP -> 3',5'-cyclic AMP + diphosphate  (cytoplasm)
   Genes: CYR1

36. 3',5'-cyclic-nucleotide phosphodiesterase, EC 3.1.4.17, 3.1.4.53
   3',5'-cyclic AMP + H2O -> AMP + H+  (cytoplasm)
   Genes: PDE1 or PDE2

37. adenylate kinase, EC 2.7.4.3
   AMP + ATP -> 2 ADP  (cytoplasm)
   Genes: FAP7 or ADK1

38. adenylate kinase, EC 2.7.4.10
   AMP + ATP -> 2 ADP  (mitochondrion)
   Genes: ADK2

39. adenylate kinase (GTP), EC 2.7.4.10
   AMP + GTP <-> ADP + GDP  (mitochondrion)
   Genes: ADK2

40. allantoinase, reaction, EC 3.5.2.5
   allantoin + H2O <-> allantoate + H+  (cytoplasm)
   Genes: DAL1

41. allantoate amidinohydrolase, EC 3.5.3.4
   allantoate + H2O <-> urea + ureidoglycolic acid  (cytoplasm)
   Genes: DAL2

42. ureidoglycolate hydrolase, EC 4.3.2.3
   2 H+ + H2O + ureidoglycolic acid -> 2 ammonium + CO2 + glyoxylate  (cytoplasm)
   Genes: DAL3

43. ATP adenylyltransferase, EC 2.7.7.5, 2.7.7.53
   ADP + ATP + H+ -> P(1),P(4)-bis(5'-adenosyl) tetraphosphate + phosphate  (cytoplasm)
   Genes: APA2

44. Ap4A hydrolase, EC 3.6.1.29
   H2O + P(1),P(4)-bis(5'-adenosyl) tetraphosphate <-> 2 ADP + 2 H+  (cytoplasm)
   Genes: HNT2

45. ATP adenylyltransferase, EC 2.7.7.5, 2.7.7.53
   ADP + GTP + H+ -> P1-(5'-adenosyl),P4-(5'-guanosyl) tetraphosphate + phosphate  (cytoplasm)
   Genes: APA1

46. ATP adenylyltransferase, EC 2.7.7.5, 2.7.7.53
   GDP + GTP + H+ -> P(1),P(4)-bis(5'-guanosyl) tetraphosphate + phosphate  (cytoplasm)
   Genes: APA1

47. ATPase, cytosolic, EC 3.6.1.5, 3.6.3.6
   ATP [cytoplasm] + H2O [cytoplasm] -> ADP [cytoplasm] + H+ [extracellular] + phosphate [cytoplasm]
   Genes: (PMP1 and PMP2 and PMA1) or (PMP1 and PMP2 and PMA2) or YND1

48. deoxyadenosine deaminase, EC 3.5.4.2
   2'-deoxyadenosine + H+ + H2O -> 2'-deoxyinosine + ammonium  (cytoplasm)
   Genes: AAH1

49. deoxyguanylate kinase (dGMP:ATP), EC 2.7.4.8
   ATP + dGMP <-> ADP + dGDP  (cytoplasm)
   Genes: GUK1

50. nucleoside diphosphate kinase, EC 2.7.4.6
   ATP + dGDP -> ADP + dGTP  (cytoplasm)
   Genes: YNK1

51. nucleoside diphosphatase, EC 3.6.1.5
   ADP + H2O -> AMP + H+ + phosphate  (cytoplasm)
   Genes: YND1

52. nucleoside diphosphatase, EC 3.6.1.5
   GDP + H2O -> GMP + H+ + phosphate  (cytoplasm)
   Genes: YND1

53. nucleoside diphosphatase, EC 3.6.1.5
   H2O + UDP -> H+ + phosphate + UMP  (cytoplasm)
   Genes: YND1

54. nucleoside diphosphate kinase, EC 2.7.4.6
   ATP + dTDP -> ADP + dTTP  (cytoplasm)
   Genes: YNK1

55. nucleoside diphosphate kinase, EC 2.7.4.6
   ATP + GDP -> ADP + GTP  (cytoplasm)
   Genes: YNK1

56. nucleoside diphosphate kinase, EC 2.7.4.6
   ATP + dIDP <-> ADP + dITP  (cytoplasm)
   Genes: YNK1

57. nucleoside diphosphate kinase, EC 2.7.4.6
   ATP + dUDP <-> ADP + dUTP  (cytoplasm)
   Genes: YNK1

58. nucleoside triphosphatase, EC 3.6.1.5
   GTP + H2O -> GDP + H+ + phosphate  (cytoplasm)
   Genes: FUN12 or DNM1 or YND1

59. nucleoside-diphosphate kinase (ATP:UDP), EC 2.7.4.6
   ATP + UDP -> ADP + UTP  (cytoplasm)
   Genes: YNK1

60. nucleoside triphosphatase, EC 3.6.1.5
   H2O + UTP -> H+ + phosphate + UDP  (cytoplasm)
   Genes: YND1

61. phosphoglucomutase, EC 5.4.2.2
   D-glucose 6-phosphate <-> D-glucose 1-phosphate  (cytoplasm)
   Genes: PGM2 or PGM1

62. purine-nucleoside phosphorylase, EC 2.4.2.1, 2.4.2.28, 3.2.2.3
   nicotinamide ribose + phosphate -> alpha-D-ribose 1-phosphate(2-) + H+ + nicotinamide  (cytoplasm)
   Genes: URH1 and MEU1 and PNP1

63. guanosine phosphorylase, EC 2.4.2.1
   guanosine + phosphate <-> alpha-D-ribose 1-phosphate(2-) + guanine  (mitochondrion)
   Genes: PNP1

64. pyruvate kinase, EC 2.7.1.40
   ADP + H+ + phosphoenolpyruvate -> ATP + pyruvate  (cytoplasm)
   Genes: CDC19 or PYK2

65. ribonucleotide reductase, EC 1.17.4.1
   ADP + TRX1 -> dADP + H2O + TRX1 disulphide  (cytoplasm)
   Genes: RNR1 or RNR4 or RNR3 or RNR2

66. ribonucleotide reductase, EC 1.17.4.1
   ADP + TRX1 -> dADP + H2O + TRX1 disulphide  (nucleus)
   Genes: RNR1 or RNR4 or RNR3 or RNR2

67. ribonucleotide reductase, EC 1.17.4.1
   CDP + TRX1 -> dCDP + H2O + TRX1 disulphide  (nucleus)
   Genes: RNR1 or RNR4 or RNR3 or RNR2

68. ribonucleotide reductase, EC 1.17.4.1
   GDP + TRX1 -> dGDP + H2O + TRX1 disulphide  (cytoplasm)
   Genes: RNR1 or RNR4 or RNR3 or RNR2

69. ribonucleotide reductase, EC 1.17.4.1
   GDP + TRX1 -> dGDP + H2O + TRX1 disulphide  (nucleus)
   Genes: RNR1 or RNR4 or RNR3 or RNR2

70. sulfate adenylyltransferase, EC 2.7.7.4
   ATP + H+ + sulphate -> 5'-adenylyl sulfate + diphosphate  (cytoplasm)
   Genes: MET3

71. adenylyl-sulfate kinase, EC 2.7.1.25
   5'-adenylyl sulfate + ATP -> 3'-phospho-5'-adenylyl sulfate + ADP + H+  (cytoplasm)
   Genes: MET14

72. sulfate adenylyltransferase (ADP), EC 2.7.7.5, 2.7.7.53
   ADP + H+ + sulphate -> 5'-adenylyl sulfate + phosphate  (cytoplasm)
   Genes: APA1

73. nucleoside diphosphatase, EC 3.6.1.5
   CDP + H2O -> CMP + H+ + phosphate  (cytoplasm)
   Genes: YND1

74. nucleoside diphosphatase, EC 3.6.1.5
   H2O + IDP -> H+ + IMP + phosphate  (cytoplasm)
   Genes: YND1

75. nucleoside diphosphate kinase, EC 2.7.4.6
   ATP + CDP -> ADP + CTP  (cytoplasm)
   Genes: YNK1

76. nucleoside triphosphatase, EC 3.6.1.5
   CTP + H2O -> CDP + H+ + phosphate  (cytoplasm)
   Genes: YND1

77. ribonucleotide reductase, EC 1.17.4.1
   CDP + TRX1 -> dCDP + H2O + TRX1 disulphide  (cytoplasm)
   Genes: RNR1 or RNR4 or RNR3 or RNR2

78. nucleoside diphosphate kinase, EC 2.7.4.6
   ATP + dCDP -> ADP + dCTP  (cytoplasm)
   Genes: YNK1

79. nucleoside diphosphate kinase, EC 2.7.4.6
   ATP + IDP -> ADP + ITP  (cytoplasm)
   Genes: YNK1

80. nucleoside triphosphatase, EC 3.6.1.5
   H2O + ITP -> H+ + IDP + phosphate  (cytoplasm)
   Genes: YND1

Genes: PDE1, PDE2, ISN1, ADE6, AAH1, APT2, APT1, ADO1, AMD1, CYR1, FAP7, ADK1, ADK2, ADE13, ADE12, MET14, DAL2, DAL1, HNT2, APA2, APA1, PMP1, PMP2, PMA1, PMA2, YND1, GUK1, ADE8, GUA1, GUD1, HPT1, IMD2, IMD3, IMD4, ADE16, ADE17, YNK1, FUN12, DNM1, ADE57, PGM2, PGM1, PRM15, ADE1, ADE2, ADE4, PRS1, PRS2, PRS3, PRS4, PRS5, URH1, MEU1, PNP1, CDC19, PYK2, RNR1, RNR4, RNR3, RNR2, MET3, DAL3

Subsystem: Purine metabolism